MapMan bin: Chromatin organisation > post-translational histone modification > histone arginine methylation > TDRD3-TOP3B methyl-arginine reader complex
Species: Saccharum spontaneum
Database: MapMan bin assignment (PLAZA 5.0)
Identifier: 12.3.4.3
Parent bin: Chromatin organisation > post-translational histone modification > histone arginine methylation
Child terms with annotated genes: Chromatin organisation > post-translational histone modification > histone arginine methylation > TDRD3-TOP3B methyl-arginine reader complex > reader component TDRD3 (3); Chromatin organisation > post-translational histone modification > histone arginine methylation > TDRD3-TOP3B methyl-arginine reader complex > topoisomerase component TOP3b (2)

Chromatin organisation > post-translational histone modification > histone arginine methylation > TDRD3-TOP3B methyl-arginine reader complex > reader component TDRD3 (3):
Sspon.03G0036470-1B, Sspon.03G0036470-1P, Sspon.03G0036470-2D

Chromatin organisation > post-translational histone modification > histone arginine methylation > TDRD3-TOP3B methyl-arginine reader complex > topoisomerase component TOP3b (2):
- Sspon.02G0011100-1A
- Sspon.02G0011100-2B
